alpha-Linolenic acid metabolism - Macrobrachium rosenbergii (giant freshwater prawn)
KEGG pathway mrj00592
Organism: Macrobrachium rosenbergii (giant freshwater prawn) (Eukaryotes > Animals > other Arthropods > Crustaceans)
Projected from a reference pathway through KEGG orthologs, so not all of it need apply to this organism.
Only part of this genome's gene assignments is listed here.
Class: Metabolism > Lipid metabolism

[Reactions]
* OPC8-CoA => trans-2-Enoyl-OPC8-CoA. OPC8-CoA + FAD <=> trans-2-Enoyl-OPC8-CoA + FADH2 (R07888, EC 1.3.3.6). Catalysed by acyl-CoA oxidase: 136830219, 136830220, 136846470, 136852206, 136852575.
* OPC6-CoA => trans-2-Enoyl-OPC6-CoA. OPC6-CoA + FAD <=> trans-2-Enoyl-OPC6-CoA + FADH2 (R07892, EC 1.3.3.6). Catalysed by acyl-CoA oxidase: 136830219, 136830220, 136846470, 136852206, 136852575.
* OPC4-CoA => trans-2-Enoyl-OPC4-CoA. OPC4-CoA + FAD <=> trans-2-Enoyl-OPC4-CoA + FADH2 (R07896, EC 1.3.3.6). Catalysed by acyl-CoA oxidase: 136830219, 136830220, 136846470, 136852206, 136852575.
* Phosphatidylcholine => (9Z,12Z,15Z)-Octadecatrienoic acid. Phosphatidylcholine + H2O <=> 1-Acyl-sn-glycero-3-phosphocholine + (9Z,12Z,15Z)-Octadecatrienoic acid (R07859, EC 3.1.1.4). Catalysed by secretory phospholipase A2: 136834878, 136835282, 136838512, 136846752, 136855715; cytosolic phospholipase A2: 136843192; calcium-independent phospholipase A2: 136848126, 136856350.
